Organism: Ovis aries

Receptors in cell-cell communication lists:
1. PTPRC: listed by ConnectomeDB2025; inferred from the human pair; PMID 12115612, 7537381

Ligand: CD22